# Glutathione metabolism - Telmatocola sphagniphila
KEGG pathway tsph00480
Organism: Telmatocola sphagniphila (Prokaryotes > Bacteria > Planctomycetota > Telmatocola)
Projected from a reference pathway through KEGG orthologs, so not all of it need apply to this organism.
Class: Metabolism > Metabolism of other amino acids

Reactions:
- 5-Oxoproline => L-Glutamate. ATP + 5-Oxoproline + 2 H2O <=> ADP + Orthophosphate + L-Glutamate (R00251, EC 3.5.2.9). Catalysed by 5-oxoprolinase (ATP-hydrolysing) subunit A: KIH39_07300.
- Glutathione => Glutathione disulfide. Hydrogen peroxide + 2 Glutathione <=> Glutathione disulfide + 2 H2O (R00274, EC 1.11.1.9). Catalysed by glutathione peroxidase: KIH39_19630, KIH39_24915.
- Glutathione => Cys-Gly + L-Glutamate. Glutathione + H2O <=> Cys-Gly + L-Glutamate (R00494, EC 3.4.19.13). Catalysed by gamma-glutamyltranspeptidase / glutathione hydrolase: ggt (KIH39_13950), ggt (KIH39_26185), KIH39_01775.
- Cys-Gly => Glycine + L-Cysteine. Cys-Gly + H2O <=> L-Cysteine + Glycine (R00899, EC 3.4.11.2). Catalysed by aminopeptidase N: KIH39_06450.
- Glutathione + L-Amino acid => (5-L-Glutamyl)-L-amino acid + Cys-Gly. Glutathione + L-Amino acid <=> Cys-Gly + (5-L-Glutamyl)-L-amino acid (R01262, EC 2.3.2.2). Catalysed by gamma-glutamyltranspeptidase / glutathione hydrolase: ggt, KIH39_01775.
- R-S-Glutathione => R-S-Cysteinylglycine + L-Glutamate. R-S-Glutathione + H2O <=> R-S-Cysteinylglycine + L-Glutamate (R03916, EC 2.3.2.2). Catalysed by gamma-glutamyltranspeptidase / glutathione hydrolase: ggt, KIH39_01775.
- R-S-Cysteinylglycine => S-Substituted L-cysteine + Glycine. R-S-Cysteinylglycine + H2O <=> S-Substituted L-cysteine + Glycine (R04951, EC 3.4.11.2). Catalysed by aminopeptidase N: KIH39_06450.
- NADP+ => NADPH. Isocitrate + NADP+ <=> 2-Oxoglutarate + CO2 + NADPH + H+ (R00267, EC 1.1.1.42). Catalysed by isocitrate dehydrogenase: icd (KIH39_24270).
- NADP+ => NADPH. 6-Phospho-D-gluconate + NADP+ <=> D-Ribulose 5-phosphate + CO2 + NADPH + H+ (R01528, EC 1.1.1.44). Catalysed by 6-phosphogluconate dehydrogenase: gnd (KIH39_19550), gnd (KIH39_07495).
- NADP+ => NADPH. beta-D-Glucose 6-phosphate + NADP+ <=> D-Glucono-1,5-lactone 6-phosphate + NADPH + H+ (R02736, EC 1.1.1.363, 1.1.1.49). Catalysed by glucose-6-phosphate 1-dehydrogenase: zwf (KIH39_19360).
